Glycine and Serine Metabolism in Thermodesulfobacterium geofontis OPF15
Subsystem of EMBL GEMs Thermodesulfobacterium geofontis OPF15, a genome-scale metabolic model of Thermodesulfobacterium geofontis OPF15. It holds 5 reactions and 3 genes.
The model file names no subsystems; reactions are grouped by the subsystem or pathway that their identifiers have in BiGG, VMH, KEGG or MetaCyc, so a group may be only a fragment of its pathway.

- ATP + (R)-Glycerate -> D-Glycerate 2-phosphate + ADP + H+ in the cytosol. Glycerate kinase (EC 2.7.1.31), no gene assigned.
- 3-Phospho-D-glycerate + NAD+ -> 3-Phosphohydroxypyruvate + H+ + NADH in the cytosol. Phosphoglycerate dehydrogenase (EC 1.1.1.95), encoded by WP_013908840.1.
- 3-Phosphohydroxypyruvate + L-Glutamate -> 2-Oxoglutarate + O-Phospho-L-serine in the cytosol. Phosphoserine transaminase (EC 2.6.1.52), no gene assigned.
- H2O + O-Phospho-L-serine -> Phosphate + L-Serine in the cytosol. Phosphoserine phosphatase (L-serine) (EC 3.1.3.3), encoded by WP_013909663.1.
- L-Serine + 5,6,7,8-Tetrahydrofolate <-> Glycine + H2O + 5,10-Methylenetetrahydrofolate in the cytosol. Glycine hydroxymethyltransferase, reversible (EC 2.1.2.1), encoded by WP_013909544.1.